Pentose and glucuronate interconversion in Niabella soli DSM 19437

Class: Carbohydrate metabolism. Proteins placed by automatic annotation (unreviewed entries).

Member: glucuronate isomerase (EC 5.3.1.12). Genes: uxaC (NIASO_18725, W0F4D0)
  D-glucuronate = D-fructuronate [RHEA:13049]
  aldehydo-D-galacturonate = keto-D-tagaturonate [RHEA:27702]
Member: mannonate dehydratase (EC 4.2.1.8). Genes: uxuA (NIASO_17180, W0F041)
  D-mannonate = 2-dehydro-3-deoxy-D-gluconate + H2O [RHEA:20097]
